Urea cycle in Hypholoma sublateritium FD-334 SS-4

Class: Nitrogen metabolism. Proteins placed by automatic annotation (unreviewed entries).

Sub-pathway: L-ornithine and urea from L-arginine
Step 1 of 1: arginase (EC 3.5.3.1). Genes: HYPSUDRAFT_35715 (A0A0D2LHQ6)
  L-arginine + H2O = urea + L-ornithine [RHEA:20569]
